Redox Metabolism in Conexibacter woesei DSM 14684
Subsystem of EMBL GEMs Conexibacter woesei DSM 14684, a genome-scale metabolic model of Conexibacter woesei DSM 14684. It holds 3 reactions and 7 genes.
The model file names no subsystems; reactions are grouped by the subsystem or pathway that their identifiers have in BiGG, VMH, KEGG or MetaCyc, so a group may be only a fragment of its pathway.

1. CYTBD2
   2 H+ [cytosol] + Menaquinol 8 [cytosol] + 0.5 O2 [cytosol] => H2O [cytosol] + Menaquinone 8 [cytosol] + 2 H+ [extracellular space]
   Genes: WP_012936492.1 and WP_012936493.1 and WP_012936494.1 and WP_012936495.1

2. Peroxidase (multiple substrates), EC 1.11.1.7
   Hydrogen peroxide + Methanol => Formaldehyde + 2 H2O  (cytosol)
   Genes: WP_012934194.1

3. Aldehyde dehydrogenase  formaldehyde  NAD, EC 1.2.1.46
   Formaldehyde + H2O + Nicotinamide adenine dinucleotide => Formate + 2 H+ + Nicotinamide adenine dinucleotide - reduced  (cytosol)
   Genes: WP_012935596.1 or WP_012936325.1

Genes: WP_012935596.1, WP_012936325.1, WP_012936492.1, WP_012936493.1, WP_012936494.1, WP_012936495.1, WP_012934194.1